One subsystem of EMBL GEMs Thauera humireducens SgZ 1, a genome-scale metabolic model of Thauera humireducens SgZ 1: 19 reactions and 27 genes.
The model file names no subsystems; reactions are grouped by the subsystem or pathway that their identifiers have in BiGG, VMH, KEGG or MetaCyc, so a group may be only a fragment of its pathway.

- D-Erythrose 4-phosphate + H2O + Phosphoenolpyruvate -> 2-Dehydro-3-deoxy-D-arabino-heptonate 7-phosphate + Phosphate in the cytosol. 3-deoxy-D-arabino-heptulosonate 7-phosphate synthetase (EC 2.5.1.54), encoded by WP_004291433.1 or WP_048709514.1.
- 2-Dehydro-3-deoxy-D-arabino-heptonate 7-phosphate -> 3-Dehydroquinate + Phosphate in the cytosol. 3-dehydroquinate synthase (EC 4.2.3.4), encoded by WP_048708091.1.
- 3-Dehydroquinate -> 3-Dehydroshikimate + H2O in the cytosol. 3-dehydroquinate dehydratase, irreversible (EC 4.2.1.10), encoded by WP_048707856.1.
- 3-Dehydroshikimate + H+ + NADPH <-> NADP+ + Shikimate in the cytosol. Shikimate dehydrogenase (EC 1.1.1.282), encoded by WP_048706591.1 or WP_048707870.1.
- ATP + Shikimate -> ADP + H+ + Shikimate 5-phosphate in the cytosol. Shikimate kinase (EC 2.7.1.71), encoded by WP_004253792.1.
- Phosphoenolpyruvate + Shikimate 5-phosphate <-> 5-O-(1-Carboxyvinyl)-3-phosphoshikimate + Phosphate in the cytosol. 3-phosphoshikimate 1-carboxyvinyltransferase (EC 2.5.1.19), encoded by WP_048708684.1 or WP_048708686.1.
- 5-O-(1-Carboxyvinyl)-3-phosphoshikimate -> Chorismate + Phosphate in the cytosol. Chorismate synthase (EC 4.2.3.5), encoded by WP_004259414.1.
- Chorismate + L-Glutamine -> Anthranilate + L-Glutamate + H+ + Pyruvate in the cytosol. Anthranilate synthase (EC 4.1.3.27), encoded by WP_048708286.1 and WP_048708287.1.
- Anthranilate + 5-Phospho-alpha-D-ribose 1-diphosphate -> Diphosphate + N-(5-Phospho-D-ribosyl)anthranilate in the cytosol. Anthranilate phosphoribosyltransferase (EC 2.4.2.18), encoded by WP_048706162.1 or WP_048708289.1.
- N-(5-Phospho-D-ribosyl)anthranilate -> 1-(2-Carboxyphenylamino)-1-deoxy-D-ribulose 5-phosphate in the cytosol. Phosphoribosylanthranilate isomerase (irreversible) (EC 5.3.1.24), encoded by WP_048708668.1.
- 1-(2-Carboxyphenylamino)-1-deoxy-D-ribulose 5-phosphate + H+ -> C'-(3-Indolyl)-glycerol 3-phosphate + CO2 + H2O in the cytosol. Indole-3-glycerol-phosphate synthase (EC 4.1.1.48), encoded by WP_048708291.1.
- C'-(3-Indolyl)-glycerol 3-phosphate + L-Serine -> Glyceraldehyde 3-phosphate + H2O + L-Tryptophan in the cytosol. Tryptophan synthase (indoleglycerol phosphate) (EC 4.2.1.20), encoded by (WP_004259459.1 and WP_004259462.1) or (WP_004259462.1 and WP_048706554.1).
- C'-(3-Indolyl)-glycerol 3-phosphate -> Glyceraldehyde 3-phosphate + Indole in the cytosol. Tryptophan synthase (indoleglycerol phosphate) (EC 4.2.1.20), encoded by WP_004259462.1.
- Indole + L-Serine -> H2O + L-Tryptophan in the cytosol. Tryptophan synthase (indole) (EC 4.2.1.20), encoded by WP_004259459.1.
- 2-Oxoglutarate + L-Phenylalanine <-> L-Glutamate + Phenylpyruvate in the cytosol. Phenylalanine transaminase (EC 2.6.1.9), encoded by WP_004258977.1 or WP_048703000.1 or WP_048706150.1 or WP_048707640.1 or WP_048708129.1 or WP_048708682.1 or WP_048709130.1.
- 2-Oxoglutarate + L-Tyrosine <-> 3-(4-Hydroxyphenyl)pyruvate + L-Glutamate in the cytosol. Tyrosine transaminase (EC 2.6.1.1, 2.6.1.5, 2.6.1.57), encoded by WP_048703000.1 or WP_048706150.1 or WP_048708129.1 or WP_048708682.1 or WP_048709130.1.
- Chorismate -> Prephenate in the cytosol. Chorismate mutase (EC 5.4.99.5), encoded by WP_048710428.1.
- NAD+ + Prephenate -> 3-(4-Hydroxyphenyl)pyruvate + CO2 + NADH in the cytosol. Prephenate dehydrogenase (EC 1.3.1.12), encoded by WP_048708684.1.
- H+ + Prephenate -> CO2 + H2O + Phenylpyruvate in the cytosol. Prephenate dehydratase (EC 4.2.1.91), encoded by WP_048710428.1.

Genes: WP_048706162.1, WP_048708289.1, WP_048708286.1, WP_048708287.1, WP_048710428.1, WP_004259414.1, WP_004291433.1, WP_048709514.1, WP_048708091.1, WP_048707856.1, WP_048708291.1, WP_004258977.1, WP_048703000.1, WP_048706150.1, WP_048707640.1, WP_048708129.1, WP_048708682.1, WP_048709130.1, WP_048708684.1, WP_048708668.1, WP_048708686.1, WP_048706591.1, WP_048707870.1, WP_004253792.1, WP_004259459.1, WP_004259462.1, WP_048706554.1

Subsystem: Tyrosine, Tryptophan, and Phenylalanine Metabolism